Heme O biosynthesis in Mesohalobacter halotolerans

Class: Porphyrin-containing compound metabolism. Proteins placed by automatic annotation (unreviewed entries).

Sub-pathway: heme O from protoheme
Step 1 of 1: heme o synthase (EC 2.5.1.141). Genes: cyoE (FCN74_02270, A0A4V6ALJ8)
  heme b + (2E,6E)-farnesyl diphosphate + H2O = Fe(II)-heme o + diphosphate [RHEA:28070]
